One subsystem of Gut microbiome atlas model msp_0888, a genome-scale metabolic model of unclassified Muribaculaceae (metagenomic species pangenome msp_0888): 13 reactions.
The model file names no subsystems; reactions are grouped by the subsystem or pathway that their identifiers have in BiGG, VMH, KEGG or MetaCyc, so a group may be only a fragment of its pathway.

reaction | equation | compartment | EC | gene rule | PMID
Hexosaminidase | H2O + Chitobiose => 2 N-Acetyl-D-glucosamine | cytosol | 3.2.1.52 | - | -
CTP:N-acylneuraminate cytidylyltransferase | CTP + Neu5Ac => PPi + CMP-N-acetylneuraminate | cytosol | 2.7.7.43 | - | -
D-Glucosamine 1-phosphate 1,6-phosphomutase | D-Glucosamine1-phosphate <=> D-Glucosamine phosphate | cytosol | 5.4.2.10, 5.4.2.2 | - | -
Acetyl-CoA:D-glucosamine-6-phosphate N-acetyltransferase | Acetyl-CoA + D-Glucosamine phosphate => CoA + H+ + N-Acetyl-D-glucosamine 6-phosphate | cytosol | 2.3.1.4 | - | -
CTP:N-acylneuraminate cytidylyltransferase | CTP + NeuNGc => PPi + CMP-NeuNGc | cytosol | 2.7.7.43 | - | -
Acetyl-CoA:D-glucosamine-1-phosphate N-acetyltransferase | Acetyl-CoA + D-Glucosamine1-phosphate => CoA + H+ + N-Acetyl-D-glucosamine1-phosphate | cytosol | 2.3.1.157, 2.3.1.4 | - | -
UTP:N-acetyl-alpha-D-glucosamine-1-phosphate uridylyltransferase | UTP + N-Acetyl-D-glucosamine1-phosphate <=> PPi + UDP-N-acetylglucosamine | cytosol | 2.7.7.23 | - | -
UDP-N-acetyl-D-glucosamine 2-epimerase | UDP-N-acetylglucosamine <=> UDP-N-acetyl-D-mannosamine | cytosol | 5.1.3.14 | - | -
rxn01953 | H2O + UDP-N-acetyl-D-mannosamine => UDP + N-Acetyl-D-mannosamine | cytosol | 3.1.4.-, 5.1.3.14 | - | -
Phosphoenolpyruvate:UDP-N-acetyl-D-glucosamine | UDP-N-acetylglucosamine + Phosphoenolpyruvate <=> Phosphate + H+ + UDP-N-acetylglucosamine enolpyruvate | cytosol | 2.5.1.7 | - | -
UDP-N-acetylmuramate:NADP+ oxidoreductase | NADH + H+ + UDP-N-acetylglucosamine enolpyruvate => NAD + UDP-MurNAc | cytosol | 1.1.1.158 | - | -
UDP-N-acetylmuramate:NADP+ oxidoreductase | NADPH + H+ + UDP-N-acetylglucosamine enolpyruvate => NADP + UDP-MurNAc | cytosol | 1.1.1.158 | - | -
rxn07476 | Undecaprenylphosphate + UDP-L-Ara4FN <=> UDP + Undecaprenyl phosphate alpha-L-Ara4FN | cytosol | 2.7.8.- | - | -

Subsystem: Amino sugar and nucleotide sugar metabolism